cyanide detoxification I

Organism: Oryza rufipogon
Source: OrufipogonCyc enzyme list, placed on PMN pathways by enzyme name (computationally predicted pathway/genome database)

Reaction steps:
1. L-cysteine + hydrogen cyanide => hydrogen sulfide + 3-cyano-L-alanine + H+ (EC 4.4.1.9; L-3-CYANOALANINE-SYNTHASE-RXN)
   enzyme: beta-cyanoalanine synthase, encoded by ORUFI04G03020
2. H+ + 2 H2O + 3-cyano-L-alanine => ammonium + L-aspartate (EC 3.5.5.4; 3.5.5.4-RXN)
   enzyme: beta-cyano-L-alanine nitrilase, encoded by ORUFI02G26570, ORUFI02G26580
3. H+ + H2O + 3-cyano-L-alanine <=> L-asparagine (EC 4.2.1.65; 3-CYANOALANINE-HYDRATASE-RXN)
   enzyme: beta-cyano-L-alanine hydratase, encoded by ORUFI02G26570, ORUFI02G26580
   follows step 1

Genes (3): ORUFI04G03020, ORUFI02G26570, ORUFI02G26580

Identifier: ASPSYNII-PWY
Synonyms: asparagine biosynthesis II; β-cyanoalanine biosynthesis; cyanide detoxification
Pathway class: Degradation/Utilization/Assimilation - Other; L-asparagine Biosynthesis; Cyanide Detoxification
Linked pathways: hydrogen cyanide -> cyanide degradation
Evidence in the reference record: computational, curator inference
References: PMID 16786295, 11060302, 10889265

Summary (from the reference record of this pathway):
Since the early 1960s, studies have shown that C-14 labelled hydrocyanic acid can be incorporated to asparagine in the seedlings of an array of plants, including sorghum, barley, pea, flax, and soybean [PMID 4798760]. Enzymes that catalyze the two sequential reactions, β-cyanoalanine synthase and β-cyanoalanine hydrolase have been isolated and their enzyme activities have been confirmed in Arabidopsis and other higher plants[PMID 4627358, 11060302, 1055433, 10845460, 10889265]. However the significance of this pathway in asparagine biosynthesis is still not clear. It is argued that it may only serve a role in cyanide detoxification[PMID 4627358, 11060302]. Cyanide is toxic to all living cells. It is a by-product of ethylene biosynthesis in plants (see ethylene biosynthesis I (plants)) and is detoxified to β-cyanoalanine, a non-protein amino acid. β-cyanoalanine is wide-spread in higher plants and is neurotoxic to many animals. It can serve as a plant defense molecule against predators. In many plants, β-cyanoalanine can be further metabolized to asparagine and aspartate[PMID 11060302]. In addition to be a byproduct of ethylene biosynthesis, cyanide is also released from cyanogenic plants, as a defense mechanism (see linamarin degradation).
